A KEGG organism pathway
Organism: Lacticaseibacillus paracasei BL23 (Prokaryotes > Bacteria > Bacilli > Lacticaseibacillus)
The steps and any description are KEGG's general ones. This genome's genes are matched to them by orthology.

[Reactions]
* Pyruvate => (S)-2-Acetolactate. (S)-2-Acetolactate + CO2 <=> 2 Pyruvate (R00226, EC 2.2.1.6). Catalysed by acetolactate synthase I/II/III large subunit: als (LCABL_20650).
* (S)-2-Acetolactate => (R)-Acetoin. (S)-2-Acetolactate <=> (R)-Acetoin + CO2 (R02948, EC 4.1.1.5). Catalysed by acetolactate decarboxylase: aldB (LCABL_20640).

This pathway is C5-Branched dibasic acid metabolism - Lacticaseibacillus paracasei BL23.
KEGG pathway lcb00660
Class: Metabolism > Carbohydrate metabolism
